AMP biosynthesis via de novo pathway in Nocardia farcinica IFM 10152

Class: Purine metabolism. Proteins placed by automatic annotation (unreviewed entries).

Sub-pathway: AMP from IMP
Step 2 of 2: adenylosuccinate lyase (EC 4.3.2.2). Genes: purB (NFA_5590, Q5Z2D7)
  (2S)-2-[5-amino-1-(5-phospho-beta-D-ribosyl)imidazole-4-carboxamido]succinate = 5-amino-1-(5-phospho-beta-D-ribosyl)imidazole-4-carboxamide + fumarate [RHEA:23920]
  N(6)-(1,2-dicarboxyethyl)-AMP = fumarate + AMP [RHEA:16853]
